IMP biosynthesis via de novo pathway in Clostridium taeniosporum

Class: Purine metabolism. Proteins placed by automatic annotation (unreviewed entries).

Sub-pathway: IMP from 5-formamido-1-(5-phospho-D-ribosyl)imidazole-4-carboxamide
Step 1 of 1: IMP cyclohydrolase (EC 3.5.4.10); phosphoribosylaminoimidazolecarboxamide formyltransferase (EC 2.1.2.3). Genes: purH (BGI42_05125, A0A1D7XIH8)
  IMP + H2O = 5-formamido-1-(5-phospho-D-ribosyl)imidazole-4-carboxamide [RHEA:18445]
  (6R)-10-formyltetrahydrofolate + 5-amino-1-(5-phospho-beta-D-ribosyl)imidazole-4-carboxamide = 5-formamido-1-(5-phospho-D-ribosyl)imidazole-4-carboxamide + (6S)-5,6,7,8-tetrahydrofolate [RHEA:22192]

Sub-pathway: N(1)-(5-phospho-D-ribosyl)glycinamide from 5-phospho-alpha-D-ribose 1-diphosphate
Step 1 of 2: amidophosphoribosyltransferase (EC 2.4.2.14). Genes: purF (BGI42_05110, A0A1D7XIX2)
  5-phospho-beta-D-ribosylamine + L-glutamate + diphosphate = 5-phospho-alpha-D-ribose 1-diphosphate + L-glutamine + H2O [RHEA:14905]
Step 2 of 2: phosphoribosylamine--glycine ligase (EC 6.3.4.13). Genes: purD (BGI42_05130, A0A1D7XIH6)
  5-phospho-beta-D-ribosylamine + glycine + ATP = N(1)-(5-phospho-beta-D-ribosyl)glycinamide + ADP + phosphate + H(+) [RHEA:17453]

Sub-pathway: N(2)-formyl-N(1)-(5-phospho-D-ribosyl)glycinamide from N(1)-(5-phospho-D-ribosyl)glycinamide (10-formyl THF route)
Step 1 of 1: phosphoribosylglycinamide formyltransferase 1 (EC 2.1.2.2). Genes: purN (BGI42_05120, A0A1D7XII6)
  N(1)-(5-phospho-beta-D-ribosyl)glycinamide + (6R)-10-formyltetrahydrofolate = N(2)-formyl-N(1)-(5-phospho-beta-D-ribosyl)glycinamide + (6S)-5,6,7,8-tetrahydrofolate + H(+) [RHEA:15053]

Sub-pathway: 5-amino-1-(5-phospho-D-ribosyl)imidazole from N(2)-formyl-N(1)-(5-phospho-D-ribosyl)glycinamide
Step 2 of 2: phosphoribosylformylglycinamidine cyclo-ligase (EC 6.3.3.1). Genes: purM (BGI42_05115, A0A1D7XIH4)
  2-formamido-N(1)-(5-O-phospho-beta-D-ribosyl)acetamidine + ATP = 5-amino-1-(5-phospho-beta-D-ribosyl)imidazole + ADP + phosphate + H(+) [RHEA:23032]

Sub-pathway: 5-amino-1-(5-phospho-D-ribosyl)imidazole-4-carboxylate from 5-amino-1-(5-phospho-D-ribosyl)imidazole (N5-CAIR route)
Step 2 of 2: 5-(carboxyamino)imidazole ribonucleotide mutase (EC 5.4.99.18). Genes: purE (BGI42_05100, A0A1D7XIG4)
  5-carboxyamino-1-(5-phospho-D-ribosyl)imidazole + H(+) = 5-amino-1-(5-phospho-D-ribosyl)imidazole-4-carboxylate [RHEA:13193]

Sub-pathway: 5-amino-1-(5-phospho-D-ribosyl)imidazole-4-carboxamide from 5-amino-1-(5-phospho-D-ribosyl)imidazole-4-carboxylate
Step 1 of 2: phosphoribosylaminoimidazolesuccinocarboxamide synthase (EC 6.3.2.6). Genes: purC (BGI42_05105, A0A1D7XJ75)
  5-amino-1-(5-phospho-D-ribosyl)imidazole-4-carboxylate + L-aspartate + ATP = (2S)-2-[5-amino-1-(5-phospho-beta-D-ribosyl)imidazole-4-carboxamido]succinate + ADP + phosphate + 2 H(+) [RHEA:22628]
Step 2 of 2: adenylosuccinate lyase (EC 4.3.2.2). Genes: BGI42_05940 (A0A1D7XJD2)
  N(6)-(1,2-dicarboxyethyl)-AMP = fumarate + AMP [RHEA:16853]
  (2S)-2-[5-amino-1-(5-phospho-beta-D-ribosyl)imidazole-4-carboxamido]succinate = 5-amino-1-(5-phospho-beta-D-ribosyl)imidazole-4-carboxamide + fumarate [RHEA:23920]
